Organism: Setaria viridis
Source: MapMan bin assignment (PLAZA 5.0)

Genes assigned to this bin (2):
- LOC117841671 (transcription factor TCP7)
- LOC117842362 (uncharacterized LOC117842362)

MapMan bin: Multi-process regulation > circadian clock system > morning element regulation > repression factor (CHE)
Identifier: 27.1.5.3
Parent bin: Multi-process regulation > circadian clock system > morning element regulation
